Chloroalkane and chloroalkene degradation - Citrobacter koseri
KEGG pathway cko00625
Organism: Citrobacter koseri (Prokaryotes > Bacteria > Enterobacteria > Citrobacter)
Genes are placed on KEGG's reference pathway by orthology. The organism may not use every step.
Class: Metabolism > Xenobiotics biodegradation and metabolism

## Reactions
trans-3-Chloro-2-propene-1-ol => trans-3-Chloroallyl aldehyde. trans-3-Chloro-2-propene-1-ol + NAD+ <=> trans-3-Chloroallyl aldehyde + NADH + H+ (R05233, EC 1.1.1.1). Catalysed by alcohol dehydrogenase: CKO_03104; S-(hydroxymethyl)glutathione dehydrogenase / alcohol dehydrogenase: CKO_01455; acetaldehyde dehydrogenase / alcohol dehydrogenase: CKO_01318; alcohol dehydrogenase: CKO_03104, CKO_05045.
cis-3-Chloro-2-propene-1-ol => cis-3-Chloroallyl aldehyde. cis-3-Chloro-2-propene-1-ol + NAD+ <=> cis-3-Chloroallyl aldehyde + NADH + H+ (R05234, EC 1.1.1.1). Catalysed by alcohol dehydrogenase: CKO_03104; S-(hydroxymethyl)glutathione dehydrogenase / alcohol dehydrogenase: CKO_01455; acetaldehyde dehydrogenase / alcohol dehydrogenase: CKO_01318; alcohol dehydrogenase: CKO_03104, CKO_05045.
